Tetrahydrofolate interconversion in Bacillus swezeyi

Class: One-carbon metabolism. Proteins placed by automatic annotation (unreviewed entries).

Member: glycine hydroxymethyltransferase (EC 2.1.2.1). Genes: glyA (BW143_03020, A0A1R1S142)
  (6R)-5,10-methylene-5,6,7,8-tetrahydrofolate + glycine + H2O = (6S)-5,6,7,8-tetrahydrofolate + L-serine [RHEA:15481]
Member: formate--tetrahydrofolate ligase (EC 6.3.4.3). Genes: fhs (BW143_20380, A0A1R1Q9Y1)
  (6S)-5,6,7,8-tetrahydrofolate + formate + ATP = (6R)-10-formyltetrahydrofolate + ADP + phosphate [RHEA:20221]
Member: methenyltetrahydrofolate cyclohydrolase (EC 3.5.4.9); methylenetetrahydrofolate dehydrogenase (NADP(+)) (EC 1.5.1.5). Genes: folD (BW143_19430, A0A1R1QAQ8)
  (6R)-5,10-methenyltetrahydrofolate + H2O = (6R)-10-formyltetrahydrofolate + H(+) [RHEA:23700]
  (6R)-5,10-methylene-5,6,7,8-tetrahydrofolate + NADP(+) = (6R)-5,10-methenyltetrahydrofolate + NADPH [RHEA:22812]
Other members. Genes: BW143_17330 (A0A1R1S0N1)
